Araha.21080s0002 targets
Arabidopsis halleri, PlantRegMap

Method: promoter motif matches that lie in conserved elements or pass the FunTFBS conservation filter

Targets with a functional binding site (FunTFBS) (86):
Araha.0009s0006 Araha.0097s0005 Araha.0368s0014 Araha.0418s0004 Araha.0509s0001 Araha.0539s0005 Araha.0539s0006 Araha.0687s0006 Araha.0687s0007 Araha.0740s0007 Araha.10914s0008 Araha.1135s0013 Araha.11492s0015 Araha.1164s0006 Araha.12369s0007 Araha.13525s0016 Araha.14227s0012 Araha.14454s0001 Araha.14524s0001 Araha.1514s0006 Araha.15447s0003 Araha.15695s0011 Araha.1589s0003 Araha.1612s0008 Araha.17654s0001
Araha.17727s0001 Araha.17825s0001 Araha.17879s0005 Araha.17879s0006 Araha.18004s0009 Araha.18278s0010 Araha.19031s0001 Araha.19157s0008 Araha.2152s0025 Araha.2152s0026 Araha.21693s0001 Araha.2310s0002 Araha.23803s0004 Araha.2616s0001 Araha.2699s0004 Araha.27649s0003 Araha.2901s0004 Araha.29531s0007 Araha.30759s0004 Araha.3093s0029 Araha.3105s0030 Araha.3105s0031 Araha.33275s0003 Araha.3365s0023 Araha.35300s0003
Araha.3597s0004 Araha.3597s0022 Araha.39269s0002 Araha.3931s0002 Araha.4235s0020 Araha.4235s0021 Araha.4309s0015 Araha.43717s0001 Araha.4425s0018 Araha.4425s0019 Araha.4439s0003 Araha.4629s0027 Araha.4629s0028 Araha.4647s0019 Araha.4685s0003 Araha.4687s0006 Araha.4890s0002 Araha.4940s0006 Araha.5154s0004 Araha.56668s0003 Araha.6196s0003 Araha.6257s0019 Araha.6365s0012 Araha.6729s0007 Araha.7024s0005
Araha.7037s0004 Araha.7109s0003 Araha.7254s0006 Araha.7395s0008 Araha.7513s0007 Araha.7513s0008 Araha.8830s0004 Araha.9089s0005 Araha.9365s0001 Araha.9743s0005 Araha.9751s0002

Targets with a motif in a conserved element (114):
Araha.5854s0001, Araha.1153s0006, Araha.3224s0014, Araha.23435s0001, Araha.23330s0001, Araha.23567s0004, Araha.8974s0003, Araha.16798s0001, Araha.7076s0001, Araha.10310s0008, Araha.3597s0009, Araha.26987s0001, Araha.25089s0003, Araha.6467s0002, Araha.17825s0009, Araha.18278s0008, Araha.3403s0018, Araha.5513s0002, Araha.2056s0009, Araha.15447s0012, Araha.3331s0003, Araha.6467s0003, Araha.30022s0007, Araha.5854s0002, Araha.17470s0010,
Araha.2773s0006, Araha.10415s0019, Araha.18459s0009, Araha.3034s0039, Araha.4703s0001, Araha.17470s0011, Araha.13143s0001, Araha.6022s0017, Araha.5348s0012, Araha.31626s0003, Araha.12913s0003, Araha.4066s0001, Araha.0971s0005, Araha.40568s0001, Araha.10017s0007, Araha.3199s0012, Araha.12053s0017, Araha.6699s0012, Araha.10976s0014, Araha.2546s0003, Araha.20457s0002, Araha.8490s0005, Araha.13692s0004, Araha.10789s0013, Araha.18319s0004,
Araha.10789s0002, Araha.27592s0001, Araha.25974s0002, Araha.5506s0002, Araha.29284s0010, Araha.10772s0003, Araha.4654s0001, Araha.10424s0001, Araha.0436s0003, Araha.22620s0003, Araha.48377s0001, Araha.12053s0018, Araha.12210s0007, Araha.5421s0002, Araha.3147s0013, Araha.3365s0018, Araha.23747s0001, Araha.11551s0020, Araha.4531s0024, Araha.4260s0006, Araha.15719s0013, Araha.0898s0004, Araha.9536s0001, Araha.23599s0004, Araha.5292s0003,
Araha.8488s0008, Araha.14540s0009, Araha.7805s0002, Araha.12224s0007, Araha.4531s0023, Araha.11735s0005, Araha.3224s0013, Araha.12231s0003, Araha.3597s0010, Araha.23826s0001, Araha.9274s0006, Araha.11735s0004, Araha.11737s0014, Araha.10219s0008, Araha.35673s0002, Araha.16400s0003, Araha.6542s0002, Araha.3845s0010, Araha.39649s0001, Araha.2699s0024, Araha.3134s0017, Araha.0881s0012, Araha.0890s0002, Araha.16112s0001, Araha.22395s0001,
Araha.2637s0022, Araha.15624s0009, Araha.19218s0008, Araha.16400s0002, Araha.16798s0002, Araha.25503s0001, Araha.24158s0011, Araha.5904s0007, Araha.8521s0001, Araha.6022s0011, Araha.9614s0011, Araha.10371s0001, Araha.24158s0010, Araha.6003s0011
